A KEGG organism pathway
Organism: Macaca thibetana thibetana (Pere David's macaque) (Eukaryotes > Animals > Mammals > Primates)
Derived from the reference map by orthology, which does not show that the pathway is active here.

## Interactions and regulation (reference wiring, genes placed by orthology)
Key: -> activation, -| inhibition, => induced expression, =| repressed expression, --- binding, -+- dissociation, ..> indirect effect, -/- lost interaction, ... state change.
Cortisol -> NR3C2
NR3C2 => SCNN1A/SCNN1B/SCNN1G; SGK1; KRAS; FXYD4; ATP1A1 group (ATP1A1, ATP1A4, ATP1A3, ATP1B2, ATP1B4, ATP1B3, ATP1B1, FXYD2, 126935658 [ATP1A])
SGK1 -> KCNJ1
SGK1 -| NEDD4L (phosphorylation)
NEDD4L ubiquitinates SCNN1A/SCNN1B/SCNN1G
KRAS -> PIK3R2 group (PIK3R2, PIK3R1, PIK3R3, PIK3CA, PIK3CB, PIK3CD) (indirect effect)
PIK3R2 group -> Phosphatidylinositol-3,4,5-trisphosphate
Phosphatidylinositol-3,4,5-trisphosphate -> 126944637 [PDPK1]/126944712 [PDPK1]
126944637 [PDPK1]/126944712 [PDPK1] -> SGK1 (phosphorylation)
Aldosterone -> NR3C2
SFN --- NEDD4L
INS -> INSR
INSR -> IRS1
IRS1 -> PIK3R2 group
IGF1 -> INSR

## Genes
MAPK1 (126929669): mitogen-activated protein kinase 1 [K04371; EC 2.7.11.24]
SCNN1A (126930431): amiloride-sensitive sodium channel subunit alpha [K04824]
ATP1A1 (126930636): sodium/potassium-transporting ATPase subunit alpha [K01539; EC 7.2.2.13]
KRAS (126931572): GTPase KRas [K07827]
IGF1 (126931779): insulin-like growth factor I isoform X1 [K05459]
IRS1 (126932885): insulin receptor substrate 1 [K16172]
KCNJ1 (126934966): potassium inwardly-rectifying channel subfamily J member 1 [K04995]
ATP1A4 (126935653): sodium/potassium-transporting ATPase subunit alpha [K01539; EC 7.2.2.13]
126935658: sodium/potassium-transporting ATPase subunit alpha [K01539; EC 7.2.2.13]
INS (126935873): insulin isoform X1 [K04526]
FXYD2 (126936069): sodium/potassium-transporting ATPase subunit gamma isoform X1 [K01538]
PRKCA (126938340): protein kinase C alpha type isoform X1 [K02677; EC 2.7.11.13]
ATP1B2 (126939753): sodium\/potassium-transporting ATPase subunit beta-2 [K01540]
NEDD4L (126941436): E3 ubiquitin-protein ligase NEDD4-like isoform X1 [K13305; EC 2.3.2.26]
ATP1A3 (126941746): sodium/potassium-transporting ATPase subunit alpha [K01539; EC 7.2.2.13]
PIK3R2 (126942202): phosphatidylinositol 3-kinase regulatory subunit beta isoform X1 [K02649]
INSR (126942469): insulin receptor isoform X1 [K04527; EC 2.7.10.1]
PRKCG (126943319): classical protein kinase C gamma type [K19663; EC 2.7.11.13]
HSD11B2 (126944026): corticosteroid 11-beta-dehydrogenase isozyme 2 [K00071; EC 1.1.1.-]
SCNN1G (126944384): amiloride-sensitive sodium channel subunit gamma [K04827]
PRKCB (126944386): classical protein kinase C beta type [K19662; EC 2.7.11.13]
SCNN1B (126944387): amiloride-sensitive sodium channel subunit beta [K04825]
MAPK3 (126944456): mitogen-activated protein kinase 3 isoform X1 [K04371; EC 2.7.11.24]
126944637: 3-phosphoinositide-dependent protein kinase 1 [K06276; EC 2.7.11.1]
NHERF2 (126944686): Na(+)/H(+) exchange regulatory cofactor NHE-RF2 isoform X1 [K13358]
126944712: LOW QUALITY PROTEIN: 3-phosphoinositide-dependent protein kinase 1-like [K06276; EC 2.7.11.1]
ATP1B4 (126946110): protein ATP1B4 isoform X1 [K01540]
ATP1B3 (126947470): sodium\/potassium-transporting ATPase subunit beta-3 isoform X1 [K01540]
PIK3CA (126947557): phosphatidylinositol 4,5-bisphosphate 3-kinase catalytic subunit alpha isoform [K00922; EC 2.7.1.153]
PIK3CB (126948170): phosphatidylinositol 4,5-bisphosphate 3-kinase catalytic subunit beta isoform [K00922; EC 2.7.1.153]
ATP1B1 (126950778): sodium\/potassium-transporting ATPase subunit beta-1 [K01540]
SGK1 (126952874): serum/glucocorticoid-regulated kinase 1 [K13302; EC 2.7.11.1]
PIK3CD (126952893): phosphatidylinositol 4,5-bisphosphate 3-kinase catalytic subunit delta isoform isoform X1 [K00922; EC 2.7.1.153]
NR3C2 (126954881): mineralocorticoid receptor [K08555]
PIK3R1 (126956531): phosphatidylinositol 3-kinase regulatory subunit alpha isoform X1 [K02649]
SFN (126958038): stratifin [K06644]
PIK3R3 (126961422): phosphatidylinositol 3-kinase regulatory subunit gamma isoform X1 [K02649]
FXYD4 (126962811): FXYD domain-containing ion transport regulator 4 isoform X1 [K13359]

## Compounds on the reference map, across all species
Potassium cation; 3',5'-Cyclic AMP; Cl-; Cortisol; Cortisone; Sodium cation; Aldosterone; Phosphatidylinositol-3,4,5-trisphosphate

The pathway described above: Aldosterone-regulated sodium reabsorption - Macaca thibetana thibetana (Pere David's macaque)
KEGG pathway mthb04960
Class: Organismal Systems > Excretory system

Sodium transport across the tight epithelia of Na+ reabsorbing tissues such as the distal part of the kidney nephron and colon is the major factor determining total-body Na+ levels, and thus, long-term blood pressure. Aldosterone plays a major role in sodium and potassium metabolism by binding to epithelial mineralocorticoid receptors (MR) in the renal collecting duct cells localized in the distal nephron, promoting sodium resorption and potassium excretion. Aldosterone enters a target cell and binds MR, which translocates into the nucleus and regulates gene transcription. Activation of MR leads to increased expression of Sgk-1, which phosphorylates Nedd4-2, an ubiquitin-ligase which targets ENAC to proteosomal degradation. Phosphorylated Nedd4-2 dissociates from ENAC, increasing its apical membrane abundance. Activation of MR also leads to increased expression of Na+/K+-ATPase, thus causing a net increase in sodium uptake from the renal filtrate. The specificity of MR for aldosterone is provided by 11beta-HSD2 by the rapid conversion of cortisol to cortisone in renal cortical collecting duct cells. Recently, besides genomic effects mediated by activated MR, rapid aldosterone actions that are independent of translation and transcription have been documented.

## Related pathways
Steroid hormone biosynthesis; Ubiquitin mediated proteolysis; Tight junction
